Organism: Mucilaginibacter polytrichastri. Proteins placed by automatic annotation (unreviewed entries).

Member: thymidylate synthase (EC 2.1.1.45). Genes: thyA (RG47T_0909, A0A1Q5ZUQ9)
  dUMP + (6R)-5,10-methylene-5,6,7,8-tetrahydrofolate = 7,8-dihydrofolate + dTMP [RHEA:12104]

Pathway: dTTP biosynthesis (pyrimidine metabolism) in Mucilaginibacter polytrichastri.
